Organism: Cytobacillus kochii. Proteins placed by automatic annotation (unreviewed entries).

Sub-pathway: acetyl-CoA from myo-inositol
Step 7 of 7: methylmalonate-semialdehyde dehydrogenase (CoA acylating) (EC 1.2.1.27). Genes: mmsA (CKF48_13200, A0A248TJ07), mmsA (CKF48_20605, A0A248TMR2), mmsA (CKF48_21765, A0A286R7X0)
  3-oxopropanoate + NAD(+) + CoA + H2O = hydrogencarbonate + acetyl-CoA + NADH + H(+) [RHEA:76615]
  2-methyl-3-oxopropanoate + NAD(+) + CoA + H2O = propanoyl-CoA + hydrogencarbonate + NADH + H(+) [RHEA:20804]

Pathway: myo-inositol degradation into acetyl-CoA (polyol metabolism) in Cytobacillus kochii.
